MFNG
Organism: Gallus gallus

Receptors in cell-cell communication lists:
1. NOTCH2: listed by ConnectomeDB2025; inferred from the human pair; PMID 11346656